# Phosphonate and phosphinate metabolism - Rhizobium tropici
KEGG pathway rtr00440
Organism: Rhizobium tropici (Prokaryotes > Bacteria > Alphaproteobacteria > Rhizobium)
Genes are placed on KEGG's reference pathway by orthology. The organism may not use every step.
Class: Metabolism > Metabolism of other amino acids

Natural products containing carbon-phosphorous bonds, so-called C-P compounds, are derivatives of phosphonate and phosphinate with substitution of alkyl group for hydrogen of phosphorus-hydrogen bonds. C-P compounds have been found in many organisms, but only protists and bacteria, mostly Actinobacteria, have biosynthetic capacity. A common reaction in the biosynthetic pathway is C-P bond forming reaction from phosphoenolpyruvate (PEP) to phosphonopyruvate (PnPy) catalyzed by PEP phosphomutase. 2-Aminoethylphosphonate (AEP) is the most abundant C-P compound in the natural world. AEP derivatives include phosphonoprotein, phosphonoglycan, and phosphonolipid. Other known C-P compounds are bioactive substances used in medicine (antibiotics) and agriculture (herbicide) such as fosfomycin, FR-33289, rhizocticin, and bialaphos.

Reactions
* Phosphoenolpyruvate <=> 3-Phosphonopyruvate (R00661, EC 5.4.2.9). Catalysed by phosphoenolpyruvate phosphomutase: RTCIAT899_PB01485.
* Methylphosphonate => alpha-D-Ribose 1-methylphosphonate 5-triphosphate. ATP + Methylphosphonate <=> alpha-D-Ribose 1-methylphosphonate 5-triphosphate + Adenine (R10185, EC 2.7.8.37). Catalysed by alpha-D-ribose 1-methylphosphonate 5-triphosphate synthase subunit PhnL: phnL (RTCIAT899_CH01040); alpha-D-ribose 1-methylphosphonate 5-triphosphate synthase subunit PhnI: phnI (RTCIAT899_CH01055); alpha-D-ribose 1-methylphosphonate 5-triphosphate synthase subunit PhnH: phnH (RTCIAT899_CH01060); alpha-D-ribose 1-methylphosphonate 5-triphosphate synthase subunit PhnG: phnG (RTCIAT899_CH01065).
* alpha-D-Ribose 1-methylphosphonate 5-triphosphate => alpha-D-Ribose 1-methylphosphonate 5-phosphate. alpha-D-Ribose 1-methylphosphonate 5-triphosphate + H2O <=> alpha-D-Ribose 1-methylphosphonate 5-phosphate + Diphosphate (R10186, EC 3.6.1.63). Catalysed by alpha-D-ribose 1-methylphosphonate 5-triphosphate diphosphatase: phnM1 (RTCIAT899_CH01000), phnM2 (RTCIAT899_CH06325), RTCIAT899_PC03680.
* alpha-D-Ribose 1-methylphosphonate 5-phosphate => Methane + alpha-D-Ribose 1,2-cyclic phosphate 5-phosphate. alpha-D-Ribose 1-methylphosphonate 5-phosphate + S-Adenosyl-L-methionine + Reduced acceptor <=> alpha-D-Ribose 1,2-cyclic phosphate 5-phosphate + Methane + L-Methionine + 5'-Deoxyadenosine + Acceptor (R10204, EC 4.7.1.1). Catalysed by alpha-D-ribose 1-methylphosphonate 5-phosphate C-P lyase: phnJ (RTCIAT899_CH01050).
* alpha-D-Ribose 1,2-cyclic phosphate 5-phosphate => D-Ribose 1,5-bisphosphate. alpha-D-Ribose 1,2-cyclic phosphate 5-phosphate + H2O <=> D-Ribose 1,5-bisphosphate (R10205, EC 3.1.4.55). Catalysed by phosphoribosyl 1,2-cyclic phosphate phosphodiesterase: RTCIAT899_CH09105.

Compounds on the reference map, across all species
Pyruvate; Acetate; Glycine; Formate; Phosphoenolpyruvate; Acetaldehyde; D-Ribose 5-phosphate; D-Ribose 1,5-bisphosphate; Methane; 3-Phosphonopyruvate; Phosphonoacetaldehyde; 2-Aminoethylphosphonate; L-Phosphinothricin; 2-Amino-3-phosphonopropanoate; CMP-2-aminoethylphosphonate; CMP-N-trimethyl-2-aminoethylphosphonate; Diacylglyceryl-2-aminoethylphosphonate; Diacylglyceryl-N-trimethyl-2-aminoethylphosphonate; Lipophosphonoglycan; (2-Amino-1-hydroxyethyl)phosphonate; N-Monomethyl-2-aminoethylphosphonate; N-Dimethyl-2-aminoethylphosphonate; Ceramide 2-aminoethylphosphonate; Phosphonoacetate; Ciliatocholate; 1-Carboxyvinyl carboxyphosphonate; 3-(Hydrohydroxyphosphoryl)pyruvate; 2-Hydroxyethylphosphonate; Hydroxymethylphosphonate; Phosphonoformate; Bialaphos; N-Trimethyl-2-aminoethylphosphonate; Rhizocticin B; 2-Oxo-4-phosphonobutanoate; FR 900098; Formylphosphonate; Rhizocticin A; Phosphonoformyl-CMP; 2-Phosphinomethylmalate; Deamino-alpha-keto-demethylphosphinothricin; N-Acetyldemethylphosphinothricin; N-Acetyldemethylphosphinothricin tripeptide; N-Acetylbialaphos; N-Acetylphosphinothricin; Rhizocticin C; Rhizocticin D; Demethylphosphinothricin; Methylphosphonate; alpha-D-Ribose 1-methylphosphonate 5-triphosphate; alpha-D-Ribose 1-methylphosphonate 5-phosphate; alpha-D-Ribose 1,2-cyclic phosphate 5-phosphate; D-Ribose 2,5-bisphosphate; 3-Phosphinomethylmalate; 2-Acetamidoethylphosphonate; N-Ethylacetamide; (R)-2-(Phosphonomethyl)malate; (1R)-(2-Amino-1-hydroxyethyl)phosphonate

Related pathways
* Glycolysis / Gluconeogenesis; Pentose phosphate pathway; Glycine, serine and threonine metabolism
